Novobiocin biosynthesis - Pigmentibacter sp. JX0631
KEGG pathway pij00401
Organism: Pigmentibacter sp. JX0631 (Prokaryotes > Bacteria > Bdellovibrionota > Pigmentibacter)
Derived from the reference map by orthology, which does not show that the pathway is active here.
Class: Metabolism > Biosynthesis of other secondary metabolites

[Reactions]
* L-Tyrosine <=> 3-(4-Hydroxyphenyl)pyruvate. L-Tyrosine + 2-Oxoglutarate <=> 3-(4-Hydroxyphenyl)pyruvate + L-Glutamate (R00734, EC 2.6.1.1, 2.6.1.9). Catalysed by aspartate aminotransferase: QEJ31_03315; histidinol-phosphate aminotransferase: QEJ31_01995; aspartate aminotransferase: QEJ31_01555.
